Organism: Alkalihalophilus pseudofirmus OF4. Proteins placed by automatic annotation (unreviewed entries).

Member: D-alanine--D-alanine ligase (EC 6.3.2.4). Genes: ddl (BpOF4_15265, D3G017)
  2 D-alanine + ATP = D-alanyl-D-alanine + ADP + phosphate + H(+) [RHEA:11224]
Member: UDP-N-acetylmuramate dehydrogenase (EC 1.3.1.98). Genes: murB (BpOF4_00670, D3FTD5)
  UDP-N-acetyl-alpha-D-muramate + NADP(+) = UDP-N-acetyl-3-O-(1-carboxyvinyl)-alpha-D-glucosamine + NADPH + H(+) [RHEA:12248]
Member: glutamate racemase (EC 5.1.1.3). Genes: murI (BpOF4_03075, D3FWE9)
  L-glutamate = D-glutamate [RHEA:12813]
Member: UDP-N-acetylmuramoyl-L-alanine--D-glutamate ligase (EC 6.3.2.9). Genes: murD (BpOF4_00685, D3FTD8)
  UDP-N-acetyl-alpha-D-muramoyl-L-alanine + D-glutamate + ATP = UDP-N-acetyl-alpha-D-muramoyl-L-alanyl-D-glutamate + ADP + phosphate + H(+) [RHEA:16429]
Member: UDP-N-acetylglucosamine 1-carboxyvinyltransferase (EC 2.5.1.7). Genes: murA (BpOF4_07000, D3FPP8), murA (BpOF4_06830, D3G0E9)
  phosphoenolpyruvate + UDP-N-acetyl-alpha-D-glucosamine = UDP-N-acetyl-3-O-(1-carboxyvinyl)-alpha-D-glucosamine + phosphate [RHEA:18681]
Member: UDP-N-acetylmuramate--L-alanine ligase (EC 6.3.2.8). Genes: murC (BpOF4_03870, D3FX85)
  UDP-N-acetyl-alpha-D-muramate + L-alanine + ATP = UDP-N-acetyl-alpha-D-muramoyl-L-alanine + ADP + phosphate + H(+) [RHEA:23372]
Member: UDP-N-acetylmuramoyl-L-alanyl-D-glutamate--2,6-diaminopimelate ligase (EC 6.3.2.13). Genes: murE (BpOF4_00700, D3FTE1)
  UDP-N-acetyl-alpha-D-muramoyl-L-alanyl-D-glutamate + meso-2,6-diaminopimelate + ATP = UDP-N-acetyl-alpha-D-muramoyl-L-alanyl-gamma-D-glutamyl-meso-2,6-diaminopimelate + ADP + phosphate + H(+) [RHEA:23676]
Member: UDP-N-acetylmuramoyl-tripeptide--D-alanyl-D-alanine ligase (EC 6.3.2.10). Genes: murF (BpOF4_00695, D3FTE0)
  D-alanyl-D-alanine + UDP-N-acetyl-alpha-D-muramoyl-L-alanyl-gamma-D-glutamyl-meso-2,6-diaminopimelate + ATP = UDP-N-acetyl-alpha-D-muramoyl-L-alanyl-gamma-D-glutamyl-meso-2,6-diaminopimeloyl-D-alanyl-D-alanine + ADP + phosphate + H(+) [RHEA:28374]
Member: phospho-N-acetylmuramoyl-pentapeptide-transferase (EC 2.7.8.13). Genes: mraY (BpOF4_00690, D3FTD9)
  UDP-N-acetyl-alpha-D-muramoyl-L-alanyl-gamma-D-glutamyl-meso-2,6-diaminopimeloyl-D-alanyl-D-alanine + di-trans,octa-cis-undecaprenyl phosphate = di-trans,octa-cis-undecaprenyl diphospho-N-acetyl-alpha-D-muramoyl-L-alanyl-D-glutamyl-meso-2,6-diaminopimeloyl-D-alanyl-D-alanine + UMP [RHEA:28386]
Member: undecaprenyldiphospho-muramoylpentapeptide beta-N-acetylglucosaminyltransferase (EC 2.4.1.227). Genes: murG (BpOF4_00675, D3FTD6)
  di-trans,octa-cis-undecaprenyl diphospho-N-acetyl-alpha-D-muramoyl-L-alanyl-D-glutamyl-meso-2,6-diaminopimeloyl-D-alanyl-D-alanine + UDP-N-acetyl-alpha-D-glucosamine = di-trans,octa-cis-undecaprenyl diphospho-[N-acetyl-alpha-D-glucosaminyl-(1->4)]-N-acetyl-alpha-D-muramoyl-L-alanyl-D-glutamyl-meso-2,6-diaminopimeloyl-D-alanyl-D-alanine + UDP + H(+) [RHEA:31227]
Other members. Genes: dacA (BpOF4_08005, D3FQI7), amj (BpOF4_17030, D3FQS9), ykuD (BpOF4_08840, D3FRR6), ftsI (BpOF4_00705, D3FTE2), pbp2B (BpOF4_00710, D3FTE3), pbp2A (BpOF4_13905, D3FYI0), BpOF4_14280 (D3FYQ3), dacC (BpOF4_14820, D3FZE4), dacA (BpOF4_20374, D3G146)

Pathway: peptidoglycan biosynthesis (cell wall biogenesis) in Alkalihalophilus pseudofirmus OF4.
